Cellular respiration > oxidative phosphorylation > NADH dehydrogenase complex > non-core modules > carbonic anhydrase module > component CAL
Zea mays, MapMan bin assignment (MapMan store resource 537)

Identifier: 2.4.1.4.10.2
Parent bin: Cellular respiration > oxidative phosphorylation > NADH dehydrogenase complex > non-core modules > carbonic anhydrase module

Genes assigned to this bin (4):
- LOC100217184 (Gamma carbonic anhydrase 1 mitochondrial)
- LOC100382844 (Gamma carbonic anhydrase 2 mitochondrial)
- LOC103634649 (gamma carbonic anhydrase 1, mitochondrial-like)
- LOC107548104 (uncharacterized LOC107548104)
